A KEGG organism pathway
Organism: Trichosurus vulpecula (common brushtail) (Eukaryotes > Animals > Mammals > other Metatheria)
The steps and any description are KEGG's general ones. This genome's genes are matched to them by orthology.

[Reactions]
* Phenylpyruvate <=> L-Phenylalanine. L-Phenylalanine + 2-Oxoglutarate <=> Phenylpyruvate + L-Glutamate (R00694, EC 2.6.1.1, 2.6.1.5). Catalysed by tyrosine aminotransferase: TAT (118841486); aspartate aminotransferase, cytoplasmic: GOT1 (118828188), GOT1L1 (118844765); aspartate aminotransferase, mitochondrial: GOT2 (118842562), 118855390.
* Phenylpyruvate <=> 2-Hydroxy-3-phenylpropenoate (R01378, EC 5.3.2.1). Catalysed by phenylpyruvate tautomerase: 118834949, MIF (118858768).
* L-Phenylalanine => Phenylpyruvate. L-Phenylalanine + H2O + Oxygen <=> Phenylpyruvate + Ammonia + Hydrogen peroxide (R00689, EC 1.4.3.2). Catalysed by L-amino-acid oxidase: 118835483, IL4I1 (118836277), 118836462, 118857902.
* L-Phenylalanine => Phenethylamine. L-Phenylalanine <=> Phenethylamine + CO2 (R00699, EC 4.1.1.28). Catalysed by aromatic-L-amino-acid/L-tryptophan decarboxylase: DDC (118831896).
* Phenethylamine <=> Phenylacetaldehyde. Phenethylamine + Oxygen + H2O <=> Phenylacetaldehyde + Ammonia + Hydrogen peroxide (R02613, EC 1.4.3.21, 1.4.3.4). Catalysed by monoamine oxidase: 118836143, MAOA (118837385); primary-amine oxidase: AOC2 (118847601), 118848968.
* L-Phenylalanine => L-Tyrosine. Tetrahydrobiopterin + L-Phenylalanine + Oxygen <=> Dihydrobiopterin + L-Tyrosine + H2O (R01795, EC 1.14.16.1). Catalysed by phenylalanine-4-hydroxylase: PAH (118851781).

This pathway is Phenylalanine metabolism - Trichosurus vulpecula (common brushtail).
KEGG pathway tvp00360
Class: Metabolism > Amino acid metabolism
